MapMan bin: Cell wall organisation > hemicellulose > arabinogalactan
Species: Aegilops tauschii
Database: MapMan bin assignment (PLAZA 5.0)
Identifier: 21.2.5
Parent bin: Cell wall organisation > hemicellulose
Child terms with annotated genes: Cell wall organisation > hemicellulose > arabinogalactan > biosynthesis (14); Cell wall organisation > hemicellulose > arabinogalactan > modification (3)

Cell wall organisation > hemicellulose > arabinogalactan > biosynthesis (14):
- AET0Gv20134400
- AET1Gv20312400
- AET1Gv20777400
- AET1Gv20804000
- AET3Gv20861900
- AET4Gv20220000
- AET5Gv20007900
- AET5Gv20348600
- AET6Gv20355600
- AET6Gv20507700
- AET7Gv20291300
- AET7Gv20786700
- AET7Gv20846500
- AET7Gv21122700

Cell wall organisation > hemicellulose > arabinogalactan > modification (3):
- AET1Gv20171500
- AET3Gv20712200
- AET4Gv20643900
